Organism: Flavobacterium tibetense. Proteins placed by automatic annotation (unreviewed entries).

Member: UDP-3-O-(3-hydroxymyristoyl)glucosamine N-acyltransferase (EC 2.3.1.191). Genes: lpxD (DPN68_09965, A0A365NZX8), lpxD (DPN68_06160, A0A365P2C6)
  a UDP-3-O-[(3R)-3-hydroxyacyl]-alpha-D-glucosamine + a (3R)-hydroxyacyl-[ACP] = a UDP-2-N,3-O-bis[(3R)-3-hydroxyacyl]-alpha-D-glucosamine + holo-[ACP] + H(+) [RHEA:53836]

Pathway: LPS lipid A biosynthesis (bacterial outer membrane biogenesis) in Flavobacterium tibetense.
